Organism: Streptomyces alkaliterrae. Proteins placed by automatic annotation (unreviewed entries).

Sub-pathway: acetoacetate and fumarate from L-phenylalanine
Step 4 of 6: homogentisate 1,2-dioxygenase (EC 1.13.11.5). Genes: hmgA (FNX44_008020, A0A5P0YQB3)
  homogentisate + O2 = 4-maleylacetoacetate + H(+) [RHEA:15449]

Not placed at a step:
Other members. Genes: fahA (FNX44_015150, A0A5P0YS82)

Pathway: L-phenylalanine degradation (amino-acid degradation) in Streptomyces alkaliterrae.
